Photosystem I in Lentilactobacillus buchneri ATCC 4005

Genome GCF_018314255.1 (Bacilli); 1 of 17 orthologous groups present.

- Ycf37, Photosystem I assembly protein Ycf37, contains TPR repeats (COG5714): KE627_RS09595 (WP_013727542.1, 246 aa)
Not found in this genome: PsaA (COG5701), PsaB (COG5702), PsaC (COG5703), PsaD (COG5704), PsaE (COG5705), PsaF (COG5706), PsaI (COG5707), PsaJ (COG5708), PsaK (COG5709), PsaL (COG5710), PsaM (COG5711), Ycf4 (COG5712), Ycf3 (COG5713), Ycf33 (COG5715), LHCA5 (COG5743), PsaX (COG5745)
